Menaquinone biosynthesis in Paracandidimonas soli

Class: Quinol/quinone metabolism. Proteins placed by automatic annotation (unreviewed entries).

Sub-pathway: menaquinol from 1,4-dihydroxy-2-naphthoate
Step 2 of 2: demethylmenaquinone methyltransferase (EC 2.1.1.163); 2-methoxy-6-polyprenyl-1,4-benzoquinol methylase (EC 2.1.1.201). Genes: ubiE (EV686_10716, A0A4R3UYV6)
  a 2-demethylmenaquinol + S-adenosyl-L-methionine = a menaquinol + S-adenosyl-L-homocysteine + H(+) [RHEA:42640]
  a 2-methoxy-6-(all-trans-polyprenyl)benzene-1,4-diol + S-adenosyl-L-methionine = a 5-methoxy-2-methyl-3-(all-trans-polyprenyl)benzene-1,4-diol + S-adenosyl-L-homocysteine + H(+) [RHEA:28286]
